AGORA2 Enterobacter ludwigii UW5: Starch and sucrose metabolism
Organism: Enterobacter ludwigii UW5
24 reactions and 22 genes.

reaction | equation | compartment | EC | gene rule | PMID
BGLA: 1,4-beta-D-Glucan glucohydrolase | cellobiose + H2O -> 2 D-glucose | cytosol | 3.2.1.21 | Enterobacter_ludwigii_UW5__.RAST.CDS.4153 or Enterobacter_ludwigii_UW5__.RAST.CDS.462 or Enterobacter_ludwigii_UW5__.RAST.CDS.4184 | -
MADGBG: beta-glucosidase (methyl-alpha-D-glucoside) | H2O + alpha-Methyl-D-glucoside <-> D-glucose + methanol | cytosol | 3.2.1.21 | Enterobacter_ludwigii_UW5__.RAST.CDS.4184 or Enterobacter_ludwigii_UW5__.RAST.CDS.462 or Enterobacter_ludwigii_UW5__.RAST.CDS.4153 | -
MBDGBG: beta-glucosidase | H2O + beta-Methylglucoside <-> D-glucose + methanol | cytosol | 3.2.1.21 | Enterobacter_ludwigii_UW5__.RAST.CDS.462 or Enterobacter_ludwigii_UW5__.RAST.CDS.4184 or Enterobacter_ludwigii_UW5__.RAST.CDS.4153 | -
MLTP4: Maltose phosphorylase | Maltose + phosphate <-> beta D-Glucose 1-phosphate + D-glucose | cytosol | 2.4.1.8 | Enterobacter_ludwigii_UW5__.RAST.CDS.2907 and Enterobacter_ludwigii_UW5__.RAST.CDS.2907 | -
TREGLUDR2: alpha,alpha-Trehalose:orthophosphate beta-D-glucosyltransferase | phosphate + Trehalose <-> beta D-Glucose 1-phosphate + D-glucose | cytosol | 2.4.1.64 | Enterobacter_ludwigii_UW5__.RAST.CDS.2907 and Enterobacter_ludwigii_UW5__.RAST.CDS.2907 | -
FFSD: beta-fructofuranosidase | H2O + Sucrose 6-phosphate -> D-Fructose + D-Glucose 6-phosphate | cytosol | 3.2.1.26 | Enterobacter_ludwigii_UW5__.RAST.CDS.909 or Enterobacter_ludwigii_UW5__.RAST.CDS.911 | -
TRE6PS: alpha,alpha-trehalose-phosphate synthase (UDP-forming) | D-Glucose 6-phosphate + UDPglucose -> H+ + alpha,alpha-Trehalose 6-phosphate + UDP | cytosol | 2.4.1.15 | Enterobacter_ludwigii_UW5__.RAST.CDS.3266 | -
TRE6PH: trehalose-6-phosphate hydrolase | H2O + alpha,alpha-Trehalose 6-phosphate -> D-Glucose 6-phosphate + D-glucose | cytosol | 3.2.1.93 | Enterobacter_ludwigii_UW5__.RAST.CDS.866 | -
TRE6PP: trehalose-phosphatase | H2O + alpha,alpha-Trehalose 6-phosphate -> phosphate + Trehalose | cytosol | 3.1.3.12 | Enterobacter_ludwigii_UW5__.RAST.CDS.3267 | -
MTI: maltose trehalose isomerase | Trehalose <-> Maltose | cytosol | 5.4.99.16 | Enterobacter_ludwigii_UW5__.RAST.CDS.2673 | -
AMALT1: Amylomaltase (maltotriose) | Maltose + maltotriose -> D-glucose + Maltotetraose | cytosol | 2.4.1.25 | Enterobacter_ludwigii_UW5__.RAST.CDS.72 | -
AMALT2: Amylomaltase (maltotetraose) | Maltose + Maltotetraose -> D-glucose + maltopentaose | cytosol | 2.4.1.25 | Enterobacter_ludwigii_UW5__.RAST.CDS.72 | -
AMALT3: Amylomaltase (maltopentaose) | Maltose + maltopentaose -> D-glucose + Maltohexaose | cytosol | 2.4.1.25 | Enterobacter_ludwigii_UW5__.RAST.CDS.72 | -
AMALT4: Amylomaltase (maltohexaose) | Maltose + Maltohexaose -> D-glucose + maltoheptaose | cytosol | 2.4.1.25 | Enterobacter_ludwigii_UW5__.RAST.CDS.72 | -
MLTP3: Maltodextrin phosphorylase (maltoheptaose) | maltoheptaose + phosphate <-> D-Glucose 1-phosphate + Maltohexaose | cytosol | 2.4.1.1 | Enterobacter_ludwigii_UW5__.RAST.CDS.73 | -
MLTP1: Maltodextrin phosphorylase (maltopentaose) | maltopentaose + phosphate <-> D-Glucose 1-phosphate + Maltotetraose | cytosol | 2.4.1.1 | Enterobacter_ludwigii_UW5__.RAST.CDS.73 | -
MLTP2: Maltodextrin phosphorylase (maltohexaose) | Maltohexaose + phosphate <-> D-Glucose 1-phosphate + maltopentaose | cytosol | 2.4.1.1 | Enterobacter_ludwigii_UW5__.RAST.CDS.73 | -
MALT: Alpha-Glucosidase | H2O + Maltose -> 2 D-glucose | cytosol | 3.2.1.20 | Enterobacter_ludwigii_UW5__.RAST.CDS.1820 or Enterobacter_ludwigii_UW5__.RAST.CDS.1319 | -
MALTATr: maltose O-acetyltransferase | Acetyl-CoA + Maltose <-> Acetyl-maltose + CoA | cytosol | 2.3.1.79 | Enterobacter_ludwigii_UW5__.RAST.CDS.1390 | -
TREH: Alpha, Alpha-Trehalase | H2O + Trehalose -> 2 D-glucose | cytosol | 3.2.1.28 | Enterobacter_ludwigii_UW5__.RAST.CDS.3149 or Enterobacter_ludwigii_UW5__.RAST.CDS.171 | -
GLCS1: glycogen synthase (ADPGlc) | ADP alpha-D-glucoside(2-) -> ADP + Glycogen + H+ | cytosol | 2.4.1.21 | Enterobacter_ludwigii_UW5__.RAST.CDS.81 | -
GLCP: glycogen phosphorylase | Glycogen + phosphate -> D-Glucose 1-phosphate | cytosol | - | Enterobacter_ludwigii_UW5__.RAST.CDS.73 or Enterobacter_ludwigii_UW5__.RAST.CDS.80 | -
MALT6PH: maltose-6-phosphate hydrolase | H2O + Maltose 6-phosphate -> D-Glucose 6-phosphate + D-glucose | cytosol | 3.2.1.122 | Enterobacter_ludwigii_UW5__.RAST.CDS.431 or Enterobacter_ludwigii_UW5__.RAST.CDS.3859 | -
UDPGP: UDPglucose Pyrophosphohydrolase | H2O + UDPglucose -> D-Glucose 1-phosphate + 2 H+ + UMP | cytosol | 3.6.1.45, 3.6.1.8, 3.6.1.9 | Enterobacter_ludwigii_UW5__.RAST.CDS.1410 | -